1-deoxy-D-xylulose 5-phosphate biosynthesis in Halomonas fontilapidosi

Class: Metabolic intermediate biosynthesis. Proteins placed by automatic annotation (unreviewed entries).

Sub-pathway: 1-deoxy-D-xylulose 5-phosphate from D-glyceraldehyde 3-phosphate and pyruvate
Step 1 of 1: 1-deoxy-D-xylulose-5-phosphate synthase (EC 2.2.1.7). Genes: dxs (FHR95_002051, A0A7W5DKZ4)
  D-glyceraldehyde 3-phosphate + pyruvate + H(+) = 1-deoxy-D-xylulose 5-phosphate + CO2 [RHEA:12605]
